UMP biosynthesis via de novo pathway in Extibacter muris

Class: Pyrimidine metabolism. Proteins placed by automatic annotation (unreviewed entries).

Sub-pathway: (S)-dihydroorotate from bicarbonate
Step 1 of 3: carbamoyl-phosphate synthase (glutamine-hydrolyzing) (EC 6.3.5.5); glutaminase (EC 3.5.1.2). Genes: carA (E1963_02075, A0A4V2WST0)
  hydrogencarbonate + L-glutamine + 2 ATP + H2O = carbamoyl phosphate + L-glutamate + 2 ADP + phosphate + 2 H(+) [RHEA:18633]
  L-glutamine + H2O = L-glutamate + NH4(+) [RHEA:15889]
Step 1 of 3: carbamoyl-phosphate synthase (glutamine-hydrolyzing) (EC 6.3.5.5); carbamoyl-phosphate synthase (ammonia) (EC 6.3.4.16). Genes: carB (E1963_02080, A0A4R4FH80), carB (E1963_00375, A0A4R4FKK2)
  hydrogencarbonate + L-glutamine + 2 ATP + H2O = carbamoyl phosphate + L-glutamate + 2 ADP + phosphate + 2 H(+) [RHEA:18633]
  hydrogencarbonate + NH4(+) + 2 ATP = carbamoyl phosphate + 2 ADP + phosphate + 2 H(+) [RHEA:18029]
Step 2 of 3: aspartate carbamoyltransferase (EC 2.1.3.2). Genes: pyrB (E1963_02590, A0A4R4FH52)
  carbamoyl phosphate + L-aspartate = N-carbamoyl-L-aspartate + phosphate + H(+) [RHEA:20013]
Step 3 of 3: dihydroorotase (EC 3.5.2.3). Genes: pyrC (E1963_05345, A0A4R4FH33)
  (S)-dihydroorotate + H2O = N-carbamoyl-L-aspartate + H(+) [RHEA:24296]

Sub-pathway: orotate from (S)-dihydroorotate (NAD(+) route)
Step 1 of 1: dihydroorotate dehydrogenase (NAD(+)) (EC 1.3.1.14). Genes: pyrD (E1963_05360, A0A4R4FH07)
  (S)-dihydroorotate + NAD(+) = orotate + NADH + H(+) [RHEA:13513]
  (S)-dihydroorotate + A = orotate + AH2 [RHEA:18073]

Sub-pathway: UMP from orotate
Step 1 of 2: orotate phosphoribosyltransferase (EC 2.4.2.10). Genes: pyrE (E1963_05365, A0A4R4FGG9)
  orotidine 5'-phosphate + diphosphate = orotate + 5-phospho-alpha-D-ribose 1-diphosphate [RHEA:10380]
Step 2 of 2: orotidine-5'-phosphate decarboxylase (EC 4.1.1.23). Genes: pyrF (E1963_05350, A0A4R4FIU7)
  orotidine 5'-phosphate + H(+) = UMP + CO2 [RHEA:11596]

Not placed at a step:
Other members. Genes: pyrK (E1963_05355, A0A4V2WSS1)
